Organism: Campylobacter lari RM2100. Proteins placed by automatic annotation (unreviewed entries).

Sub-pathway: glycine from L-serine
Step 1 of 1: glycine hydroxymethyltransferase (EC 2.1.2.1). Genes: glyA (Cla_0489, B9KFK2)
  (6R)-5,10-methylene-5,6,7,8-tetrahydrofolate + glycine + H2O = (6S)-5,6,7,8-tetrahydrofolate + L-serine [RHEA:15481]

Pathway: glycine biosynthesis (amino-acid biosynthesis) in Campylobacter lari RM2100.
